Chorismate biosynthesis in Alkaliphilus metalliredigens QYMF

Class: Metabolic intermediate biosynthesis. Proteins placed by automatic annotation (unreviewed entries).

Sub-pathway: chorismate from D-erythrose 4-phosphate and phosphoenolpyruvate
Step 3 of 7: 3-dehydroquinate dehydratase (EC 4.2.1.10). Genes: aroQ (Amet_1074, A6TM68), Amet_2488 (A6TR23)
  3-dehydroquinate = 3-dehydroshikimate + H2O [RHEA:21096]
Step 5 of 7: shikimate kinase (EC 2.7.1.71). Genes: aroK (Amet_0651, A6TL08)
  shikimate + ATP = 3-phosphoshikimate + ADP + H(+) [RHEA:13121]
